Syk
Organism: Mus musculus (translated from human by orthology)
Modification: phosphorylation
Protein name: Tyrosine-protein kinase SYK

Substrates and sites (the sources may list a subunit or partner of the modifying enzyme):
1. Arhgdib: Tyr23 [PhosphoSite, REACH, Sparser; PMID 32903764]
2. Blnk: Tyr72 [KEA, Li2012, PhosphoNetworks, PhosphoSite, SIGNOR, dbPTM, phosphoELM; PMID 12456653, 9697839]; Tyr84 [KEA, Li2012, PhosphoNetworks, PhosphoSite, SIGNOR, dbPTM, phosphoELM; PMID 12456653, 9697839]; Tyr96 [KEA, Li2012, PhosphoNetworks, PhosphoSite, SIGNOR, dbPTM, phosphoELM; PMID 12456653, 9697839]; Tyr178 [KEA, Li2012, PhosphoNetworks, PhosphoSite, REACH, SIGNOR, Sparser, dbPTM, phosphoELM; PMID 12456653, 9697839, 21047529]; Tyr189 [Li2012, PhosphoNetworks, PhosphoSite, dbPTM, phosphoELM; PMID 12456653]
3. Btk: Tyr551 [HPRD, KEA, PhosphoSite, REACH, RLIMS-P, SIGNOR, Sparser, dbPTM, phosphoELM; PMID 11226282, 11598012, 8629002, 8630736, 22449073, 28088788, 28359287, 28368423, 29455639, 33154951, 34609725, 18083107, 19369195, 9012831]
4. Cbl: Tyr698 [HPRD, KEA, Li2012, PhosphoNetworks, PhosphoSite, Sparser, phosphoELM; PMID 10829062, 11239464, 11994282, 11997497, 12522270, 9102067, 9525940, 9890970, 22880054]; Tyr737 [HPRD, KEA, PhosphoNetworks, PhosphoSite, phosphoELM; PMID 10092522, 10799548, 10934191, 11239464, 11994282, 12604776, 9525940, 9890970]; Tyr780 [HPRD, KEA, Li2012, PhosphoNetworks, PhosphoSite, RLIMS-P, phosphoELM; PMID 10829062, 11239464, 11994282, 12522270, 12604776, 9525940, 22880054]
5. Cd79a: Ser197 [PhosphoSite]
6. Ceacam20: Tyr559 [PhosphoSite]; Tyr570 [PhosphoSite]
7. Cftr: Tyr512 [PhosphoSite, REACH, Sparser; PMID 26835446, 30319426]
8. Cttn: Tyr421 [PhosphoSite, REACH, Sparser; PMID 27758765, 28306714]
9. Dbnl: Tyr340 [PhosphoSite]; Tyr350 [Li2012, PhosphoSite]
10. Deptor: Tyr289 [PhosphoSite, SIGNOR; PMID 34634301]
11. Dusp3: Tyr38 [HPRD, KEA, PhosphoSite; PMID 12447358]; Tyr138 [HPRD, KEA, Li2012, PhosphoSite, SIGNOR, phosphoELM; PMID 12447358]
12. Flt3: Tyr769 [REACH, SIGNOR, Sparser; PMID 24525236]; Tyr958 [REACH, SIGNOR, Sparser; PMID 24525236]
13. Gcsam: Tyr88 [PhosphoSite, SIGNOR; PMID 31362927]; Tyr109 [PhosphoSite, phosphoELM]; Tyr110 [PhosphoSite, SIGNOR; PMID 31362927]; Tyr128 [PhosphoSite, SIGNOR; PMID 31362927]; Tyr131 [PhosphoSite, phosphoELM]
14. Hcls1: Tyr388 [HPRD, KEA, Li2012, PhosphoNetworks, PhosphoSite, REACH, SIGNOR, Sparser, phosphoELM; PMID 8578591, 9104825, 96108162, 25723543]; Tyr405 [HPRD, KEA, Li2012, PhosphoNetworks, PhosphoSite, REACH, RLIMS-P, SIGNOR, Sparser, phosphoELM; PMID 8578591, 9104825, 9183008, 96108162, 15795233, 21444687, 23001182, 25723543]
15. Ikzf1: Ser357 [PhosphoSite, SIGNOR; PMID 23071339]; Ser360 [PhosphoSite, SIGNOR; PMID 23071339]
16. Il15ra: Tyr227 [HPRD, KEA, SIGNOR; PMID 11714793]
17. Itgb3: Tyr772 [KEA, Li2012; PMID 11723131, 15699036, 18088087, 8631894]; Tyr784 [HPRD, KEA, PhosphoSite, phosphoELM; PMID 11723131, 18088087, 8631894]
18. Lat2: Tyr139 [HPRD, PhosphoSite, SIGNOR, phosphoELM; PMID 14722116]; Tyr160 [HPRD, PhosphoSite, SIGNOR, phosphoELM; PMID 14722116]; Tyr192 [PhosphoSite, SIGNOR, phosphoELM; PMID 14722116]
19. Lck: Tyr192 [HPRD, KEA, PhosphoSite, REACH, RLIMS-P, SIGNOR, Sparser, phosphoELM; PMID 16497976, 19664994, 8798764, 15659558, 25990959, 7518561, 8845015]
20. Lcp2: Tyr112 [HPRD, KEA, PhosphoNetworks, PhosphoSite, RLIMS-P, Reactome, Sparser, phosphoELM; PMID 10660534, 12817019, 15388330, 8702662, 8892604, 9047237, 28736554]; Tyr128 [HPRD, KEA, PhosphoNetworks, PhosphoSite, Reactome, Sparser, phosphoELM; PMID 10660534, 12817019, 15388330, 8702662, 8892604, 9047237, 28736554]
21. Map4k1: Tyr379 [HPRD, KEA, Li2012, PhosphoNetworks, PhosphoSite, SIGNOR, phosphoELM; PMID 11487585, 11514608, 17192257]
22. Nrip1: Tyr364 [PhosphoSite]; Tyr418 [PhosphoSite]; Tyr436 [PhosphoSite]
23. Pip5k1b: Tyr105 [PhosphoSite, SIGNOR; PMID 19553680]
24. Plcg1: Tyr771 [HPRD, KEA, Li2012, PhosphoNetworks, PhosphoSite, RLIMS-P, SIGNOR, dbPTM, phosphoELM; PMID 15144186, 16497976, 1689310, 17016520, 17389395, 20068231, 7682059, 8657103, 12601080, 15592455, 16038803, 1708307, 17081983, 19534553, 19690332]; Tyr783 [HPRD, KEA, PhosphoSite, SIGNOR, phosphoELM; PMID 16497976, 1689310, 17016520, 17389395, 20068231, 7682059, 8657103, 8885868, 12601080, 16038803, 16126727, 16153436, 1708307]
25. Plcg2: Tyr759 [HPRD, PhosphoSite, phosphoELM]
26. Prdx2: Tyr193 [PhosphoSite]
27. Prkaca: Tyr331 [PhosphoSite]
28. Prkca: Tyr658 [HPRD, KEA, PhosphoSite, SIGNOR, Sparser, phosphoELM; PMID 12881490, 20068231, 17192257]
29. Prkcb: Tyr662 [PhosphoSite]
30. Ptk2b: Tyr402 [HPRD, KEA, Li2012, NCI-PID, PhosphoSite, phosphoELM; PMID 15105428, 8816475, 9560226, 14624447, 9727056, 9988732]
31. Pycard: Tyr144 [PhosphoSite, RLIMS-P; PMID 25605870]
32. Rhbg: Tyr431 [PhosphoSite]
33. Sh3bp2: Tyr174 [HPRD, KEA, PhosphoSite, SIGNOR, Sparser; PMID 12709437, 15751964, 25220465]; Tyr183 [HPRD, KEA, PhosphoSite, SIGNOR, Sparser; PMID 11390470, 12709437, 22896635, 25220465, 32825821]; Tyr446 [HPRD, KEA, PhosphoSite, SIGNOR, Sparser; PMID 12709437, 25220465]
34. Shc1: Tyr194 [HPRD, KEA, Li2012, PhosphoNetworks, PhosphoSite, SIGNOR, phosphoELM; PMID 10482988, 15688026, 16497976, 17016520, 17389395, 19901323, 20068231, 9388490, 9685404, 9710204, 10891441, 11075717, 11687594, 15592455, 9121430, 9927207]; Tyr195 [HPRD, KEA, PhosphoSite, SIGNOR, phosphoELM; PMID 10482988, 15688026, 16497976, 17389395, 19901323, 20068231, 9096689, 9388490, 9685404, 9710204, 11075717, 15592455, 9121430, 9927207]; Tyr239 [HPRD, KEA, Li2012, PhosphoNetworks, PhosphoSite, SIGNOR, phosphoELM; PMID 10482988, 15688026, 16497976, 17016520, 17389395, 19901323, 20068231, 9388490, 9685404, 9710204, 10891441, 11075717, 11687594, 15592455, 9121430, 9927207]; Tyr240 [HPRD, KEA, PhosphoSite, SIGNOR, phosphoELM; PMID 10482988, 15688026, 16497976, 17389395, 19901323, 20068231, 9096689, 9388490, 9685404, 9710204, 11075717, 15592455, 9121430, 9927207]; Tyr268 [HPRD, PhosphoNetworks, PhosphoSite, SIGNOR, phosphoELM; PMID 9710204]; Tyr313 [HPRD, PhosphoNetworks, PhosphoSite, SIGNOR, phosphoELM; PMID 9710204]; Tyr349 [HPRD, KEA, Li2012, PhosphoNetworks, PhosphoSite, SIGNOR, phosphoELM; PMID 10482988, 15688026, 16497976, 17016520, 17389395, 19901323, 20068231, 9388490, 9685404, 9710204, 10891441, 11075717, 11687594, 15592455, 9121430, 9927207]; Tyr350 [HPRD, KEA, PhosphoSite, SIGNOR, phosphoELM; PMID 10482988, 15688026, 16497976, 17389395, 19901323, 20068231, 9096689, 9388490, 9685404, 9710204, 11075717, 15592455, 9121430, 9927207]; Tyr423 [HPRD, PhosphoNetworks, PhosphoSite, SIGNOR, phosphoELM; PMID 9710204]
35. Slc4a1: Ser18 [HPRD, KEA, PhosphoNetworks, PhosphoSite, SIGNOR, Sparser, phosphoELM; PMID 10942405, 1998697, 2065070, 19306898]; Tyr372 [HPRD, KEA, PhosphoSite, phosphoELM; PMID 10942405, 2065070]
36. Snca: Tyr125 [HPRD, KEA, NCI-PID, PhosphoSite, SIGNOR, phosphoELM; PMID 11162638, 11744621, 12096713, 12893833]; Tyr133 [HPRD, KEA, NCI-PID, PhosphoSite, SIGNOR, phosphoELM; PMID 11744621]; Tyr136 [HPRD, KEA, Li2012, NCI-PID, PhosphoSite, SIGNOR, phosphoELM; PMID 11744621]
37. Stat1: Tyr701 [PhosphoSite]
38. Stat5a: Tyr694 [HPRD, PhosphoSite, phosphoELM]
39. Swap70: Tyr517 [PhosphoSite, RLIMS-P; PMID 21123826]
40. Syk: Tyr130 [PhosphoSite, SIGNOR; PMID 9820500]; Tyr317 [HPRD, KEA, Li2012, PhosphoSite, RLIMS-P, Reactome, SIGNOR, Sparser, phosphoELM; PMID 16497976, 17016520, 17389395, 20058876, 9857068, 19306898, 26870803, 9820500]; Tyr342 [HPRD, KEA, PhosphoSite, RLIMS-P, Reactome, SIGNOR, phosphoELM; PMID 16497976, 8657103, 12522270, 11250739, 9151714, 9820500]; Tyr346 [HPRD, KEA, PhosphoSite, REACH, RLIMS-P, Reactome, SIGNOR, phosphoELM; PMID 16497976, 8657103, 12522270, 28105029, 31519182, 9820500]; Tyr519 [HPRD, KEA, PhosphoSite, REACH, RLIMS-P, Reactome, SIGNOR, phosphoELM; PMID 8657103, 26584182, 26756335, 9820500]; Tyr520 [HPRD, KEA, PhosphoSite, RLIMS-P, Reactome, SIGNOR, phosphoELM; PMID 8657103, 24941108, 9820500]
41. Tuba1a: Tyr432 [KEA, Li2012; PMID 8566014]
42. Tuba4a: Tyr432 [HPRD, KEA, PhosphoSite, SIGNOR; PMID 8617742, 9490415]
43. Tyrobp: Tyr92 [HPRD, KEA, Li2012, PhosphoSite, phosphoELM; PMID 9490415]; Tyr103 [HPRD, KEA, Li2012, PhosphoSite, phosphoELM; PMID 9490415]; Tyr112 [HPRD; PMID 9490415]
44. Usp25: Tyr740 [REACH, SIGNOR, Sparser; PMID 19909739, 34177595]